Pathway: Naphthalene degradation - Rossellomorea sp. y25
KEGG pathway ross00626
Organism: Rossellomorea sp. y25 (Prokaryotes > Bacteria > Bacilli > Rossellomorea)
Derived from the reference map by orthology, which does not show that the pathway is active here.
Class: Metabolism > Xenobiotics biodegradation and metabolism

Reactions
- 1-Hydroxymethylnaphthalene => 1-Naphthaldehyde. 1-Hydroxymethylnaphthalene + NAD+ <=> 1-Naphthaldehyde + NADH + H+ (R06917, EC 1.1.1.1). Catalysed by S-(hydroxymethyl)glutathione dehydrogenase / alcohol dehydrogenase: V2W31_04675.
- (2-Naphthyl)methanol => 2-Naphthaldehyde. (2-Naphthyl)methanol + NAD+ <=> 2-Naphthaldehyde + NADH + H+ (R06927, EC 1.1.1.1). Catalysed by S-(hydroxymethyl)glutathione dehydrogenase / alcohol dehydrogenase: V2W31_04675.
